Exchange and demand reactions in Methanobrevibacter sp. AbM4
Subsystem of KBase model GCF_000404165.1, a genome-scale metabolic model of Methanobrevibacter sp. AbM4. It holds 60 reactions.

Boundary reactions, extracellular space, leaves the system: CO2; Gly-Gln; Vitamin B12r; ethanesulfonate; Gly-Tyr; Gly-Phe; ala-L-asp-L; BET; Isethionate; Gly-Cys; ala-L-glu-L; Gly-Leu; methanesulfonate; Nitrate; Hg2+; gly-glu-L; met-L-ala-L; HYXN; MOPS; Sulfoacetate; Ala-His; hexanesulfonate; butanesulfonate; Gly-Met; Taurine; Cys-Gly; Formate; ala-L-Thr-L; Ala-Gln; L-Cysteate; Cd2+; Cbl; L-alanylglycine; Ala-Leu; gly-pro-L; BIOT; gly-asn-L; gly-asp-L; Vitamin B12; Pb; L-Proline.
Boundary reactions, extracellular space, both ways: Fe2+; Co2+; Mg; Zn2+; Cl-; Mn2+; fe3; D-Glucose; NH3; Na+; Phosphate; Ca2+; K+; O2; H+; H2O; Cu2+; Sulfate.
Boundary reactions, cytosol, leaves the system: Biomass.